Organism: Buttiauxella noackiae ATCC 51607. Proteins placed by automatic annotation (unreviewed entries).

Sub-pathway: ppGpp from GDP
Step 1 of 1: guanosine-3',5'-bis(diphosphate) 3'-diphosphatase (EC 3.1.7.2). Genes: M979_3557 (A0A1B7HIM6)
  guanosine 3',5'-bis(diphosphate) + H2O = GDP + diphosphate + H(+) [RHEA:14253]

Sub-pathway: ppGpp from GTP
Step 2 of 2: guanosine-5'-triphosphate,3'-diphosphate diphosphatase (EC 3.6.1.40). Genes: gppA (M979_3664, A0A1B7HII3)
  guanosine 3'-diphosphate 5'-triphosphate + H2O = guanosine 3',5'-bis(diphosphate) + phosphate + H(+) [RHEA:13073]

Pathway: ppGpp biosynthesis (purine metabolism) in Buttiauxella noackiae ATCC 51607.
